# Nicotinate and nicotinamide metabolism - Parasedimentitalea psychrophila
KEGG pathway ppso00760
Organism: Parasedimentitalea psychrophila (Prokaryotes > Bacteria > Alphaproteobacteria > Parasedimentitalea)
Genes are placed on KEGG's reference pathway by orthology. The organism may not use every step.
Class: Metabolism > Metabolism of cofactors and vitamins

[NAD biosynthesis, aspartate => quinolinate => NAD (module M00115, partly present)]
1) L-Aspartate => Iminoaspartate. L-Aspartate + NAD+ <=> Iminoaspartate + NADH + H+ (R07410, EC 1.4.1.21). Catalysed by aspartate dehydrogenase: QPJ95_05220. Alternatively: L-Aspartate + NADP+ <=> Iminoaspartate + NADPH + H+ (R07407, EC 1.4.1.21). Catalysed by aspartate dehydrogenase: QPJ95_05220.
2) Iminoaspartate => Quinolinate. Reaction R04292. No gene is listed for this step.
3) Quinolinate => Nicotinate D-ribonucleotide. Reaction R03348. No gene is listed for this step.
4) Nicotinate D-ribonucleotide <=> Deamino-NAD+. ATP + Nicotinate D-ribonucleotide <=> Diphosphate + Deamino-NAD+ (R03005, EC 2.7.7.18). Catalysed by nicotinate-nucleotide adenylyltransferase: QPJ95_05565.
5) Deamino-NAD+ => NAD+. ATP + Deamino-NAD+ + Ammonia <=> AMP + Diphosphate + NAD+ (R00189, EC 6.3.1.5). Catalysed by NAD+ synthase: QPJ95_05675.

[Further reactions]
Maleic acid <=> Fumarate (R01087, EC 5.2.1.1). Catalysed by maleate isomerase: QPJ95_07600, QPJ95_11130.
Succinate semialdehyde => Succinate. Succinate semialdehyde + NAD+ + H2O <=> Succinate + NADH + H+ (R00713, EC 1.2.1.16). Catalysed by succinate-semialdehyde dehydrogenase / glutarate-semialdehyde dehydrogenase: QPJ95_05230, QPJ95_06440.
Succinate semialdehyde => Succinate. Succinate semialdehyde + NADP+ + H2O <=> Succinate + NADPH + H+ (R00714, EC 1.2.1.16, 1.2.1.79). Catalysed by succinate-semialdehyde dehydrogenase / glutarate-semialdehyde dehydrogenase: QPJ95_05230, QPJ95_06440.
6-Hydroxynicotinate => 6-Oxo-1,4,5,6-tetrahydronicotinate. 6-Hydroxynicotinate + Reduced ferredoxin <=> 6-Oxo-1,4,5,6-tetrahydronicotinate + Oxidized ferredoxin (R03164, EC 1.3.7.1). Catalysed by 6-hydroxynicotinate reductase: QPJ95_02695.
6-Oxo-1,4,5,6-tetrahydronicotinate => 2-Formylglutarate. 6-Oxo-1,4,5,6-tetrahydronicotinate + 2 H2O <=> 2-Formylglutarate + Ammonia (R07984, EC 3.5.2.18). Catalysed by enamidase: QPJ95_02720.
Nicotinate D-ribonucleotide <=> Nicotinate. Nicotinate D-ribonucleotide + Diphosphate + ADP + Orthophosphate <=> Nicotinate + 5-Phospho-alpha-D-ribose 1-diphosphate + ATP + H2O + H+ (R01724, EC 6.3.4.21). Catalysed by nicotinate phosphoribosyltransferase: pncB (QPJ95_07110).
Nicotinate D-ribonucleotide => Nicotinate D-ribonucleoside. Nicotinate D-ribonucleotide + H2O <=> Nicotinate D-ribonucleoside + Orthophosphate (R03346, EC 3.1.3.5). Catalysed by 5'/3'-nucleotidase: surE (QPJ95_00170); 5'-nucleotidase / UDP-sugar diphosphatase: QPJ95_23055.
Nicotinate D-ribonucleoside <=> Nicotinate. Nicotinate D-ribonucleoside + Orthophosphate <=> Nicotinate + alpha-D-Ribose 1-phosphate + H+ (R02295, EC 2.4.2.1). Catalysed by purine-nucleoside phosphorylase: deoD (QPJ95_04640).
Deamino-NAD+ => Nicotinate D-ribonucleotide. Deamino-NAD+ + H2O <=> AMP + Nicotinate D-ribonucleotide (R03004, EC 3.6.1.22, 3.6.1.9). Catalysed by NAD+ diphosphatase: nudC (QPJ95_09905); nucleoside triphosphate diphosphatase: mazG (QPJ95_21170).
Nicotinamide => Nicotinate. Nicotinamide + H2O <=> Nicotinate + Ammonia (R01268, EC 3.5.1.19). Catalysed by nicotinamidase/pyrazinamidase: pncA (QPJ95_07120).
NAD+ => Nicotinamide D-ribonucleotide. NAD+ + H2O <=> AMP + Nicotinamide D-ribonucleotide (R00103, EC 3.6.1.22, 3.6.1.9). Catalysed by NAD+ diphosphatase: nudC; nucleoside triphosphate diphosphatase: mazG.
Nicotinamide D-ribonucleotide <=> NAD+. ATP + Nicotinamide D-ribonucleotide <=> Diphosphate + NAD+ (R00137, EC 2.7.7.18). Catalysed by nicotinate-nucleotide adenylyltransferase: QPJ95_05565.
NAD+ => NADP+. ATP + NAD+ <=> ADP + NADP+ (R00104, EC 2.7.1.23). Catalysed by NAD+ kinase: QPJ95_23240.
NAD+ <=> NADP+. NADPH + NAD+ <=> NADP+ + NADH (R00112, EC 1.6.1.1). Catalysed by NAD(P) transhydrogenase: sthA (QPJ95_06820).
NAD+ <=> NADP+. NADPH + NAD+ + H+ <=> NADP+ + NADH + H+ (R13176, EC 7.1.1.1). Catalysed by proton-translocating NAD(P)+ transhydrogenase subunit alpha: QPJ95_00490; proton-translocating NAD(P)+ transhydrogenase subunit beta: QPJ95_00485.
Nicotinamide D-ribonucleotide => Nicotinate D-ribonucleotide. Nicotinamide D-ribonucleotide + H2O <=> Nicotinate D-ribonucleotide + Ammonia (R02322, EC 3.5.1.42). Catalysed by nicotinamide-nucleotide amidase: QPJ95_20685.
Nicotinamide D-ribonucleotide => Nicotinamide-beta-riboside. Nicotinamide D-ribonucleotide + H2O <=> Nicotinamide-beta-riboside + Orthophosphate (R02323, EC 3.1.3.5). Catalysed by 5'/3'-nucleotidase: surE; 5'-nucleotidase / UDP-sugar diphosphatase: QPJ95_23055.
Nicotinamide-beta-riboside <=> Nicotinamide. Nicotinamide-beta-riboside + Orthophosphate <=> Nicotinamide + alpha-D-Ribose 1-phosphate (R02294, EC 2.4.2.1). Catalysed by purine-nucleoside phosphorylase: deoD.
